# Cytochrome c oxidase assembly protein COX15 homolog (CG3803, UniProt Q9W1F5)

Organism: Drosophila melanogaster
EC: 1.3.-.-

## Reactions catalysed
Heme O => Heme A